# Oxidative phosphorylation - Microcella daejeonensis
KEGG pathway mdb00190
Organism: Microcella daejeonensis (Prokaryotes > Bacteria > Actinomycetota > Microcella)
Genes are placed on KEGG's reference pathway by orthology. The organism may not use every step.
Class: Metabolism > Energy metabolism

Reactions
Succinate + Quinone => Fumarate + Hydroquinone. Quinone + Succinate <=> Hydroquinone + Fumarate (R02164, EC 1.3.5.1). Catalysed by succinate dehydrogenase flavoprotein subunit: sdhA (OVN18_02570); succinate dehydrogenase iron-sulfur subunit: OVN18_02575; succinate dehydrogenase cytochrome b subunit: sdhC (OVN18_02560); succinate dehydrogenase membrane anchor subunit: sdhD (OVN18_02565).

Other genes on the map
OVN18_08225: FAD-dependent oxidoreductase [K03885; EC 1.6.5.9]
OVN18_12500: Rieske 2Fe-2S domain-containing protein [K03890; EC 7.1.1.8]
OVN18_12505: ubiquinol-cytochrome c reductase cytochrome b subunit [K03891; EC 7.1.1.8]
OVN18_12495: cytochrome c [K03889; EC 7.1.1.8]
OVN18_12020: heme o synthase [K02257; EC 2.5.1.141]
OVN18_12490: heme-copper oxidase subunit III [K02276; EC 7.1.1.9]
ctaD (OVN18_12525): cytochrome c oxidase subunit I [K02274; EC 7.1.1.9]
coxB (OVN18_12530): cytochrome c oxidase subunit II [K02275; EC 7.1.1.9]
OVN18_12025: COX15/CtaA family protein [K02259; EC 1.17.99.9]
OVN18_00720: cytochrome ubiquinol oxidase subunit I [K00425; EC 7.1.1.7]
cydB (OVN18_00715): cytochrome d ubiquinol oxidase subunit II [K00426; EC 7.1.1.7]
atpA (OVN18_10330): F0F1 ATP synthase subunit alpha [K02111; EC 7.1.2.2, 7.2.2.1]
atpD (OVN18_10340): F0F1 ATP synthase subunit beta [K02112; EC 7.1.2.2, 7.2.2.1]
OVN18_10335: F0F1 ATP synthase subunit gamma [K02115]
OVN18_10325: F0F1 ATP synthase subunit delta [K02113]
OVN18_10345: F0F1 ATP synthase subunit epsilon [K02114]
atpB (OVN18_10310): F0F1 ATP synthase subunit A [K02108]
OVN18_10320: F0F1 ATP synthase subunit B [K02109]
atpE (OVN18_10315): ATP synthase F0 subunit C [K02110]
ppa (OVN18_03765): inorganic diphosphatase [K01507; EC 3.6.1.1]
OVN18_02825: RNA degradosome polyphosphate kinase [K00937; EC 2.7.4.1]
ppk2 (OVN18_03565): polyphosphate kinase 2 [K22468; EC 2.7.4.34]

Modules complete in this genome
Succinate dehydrogenase, prokaryotes (M00149)
Cytochrome bc1 complex respiratory unit (M00151)
Cytochrome c oxidase, prokaryotes (M00155)
F-type ATPase, prokaryotes and chloroplasts (M00157)
